# glysoja_022990 targets

Organism: Glycine soja
Source: PlantRegMap
Method: promoter motif matches that lie in conserved elements or pass the FunTFBS conservation filter

Targets with a functional binding site (FunTFBS) (16):
glysoja_003441, glysoja_003650, glysoja_005451, glysoja_008898, glysoja_009559, glysoja_009560, glysoja_010597, glysoja_019303, glysoja_022830, glysoja_022929, glysoja_023045, glysoja_024661, glysoja_024682, glysoja_027374, glysoja_040160, glysoja_042489

Targets with a motif in a conserved element (95):
glysoja_008494, glysoja_044707, glysoja_023496, glysoja_006060, glysoja_031570, glysoja_020055, glysoja_022386, glysoja_013358, glysoja_031345, glysoja_036132, glysoja_028104, glysoja_030712, glysoja_030074, glysoja_028475, glysoja_003981, glysoja_042454, glysoja_050059, glysoja_022891, glysoja_006993, glysoja_015504, glysoja_022585, glysoja_008000, glysoja_018913, glysoja_029432, glysoja_024420,
glysoja_005304, glysoja_038961, glysoja_043098, glysoja_016055, glysoja_010441, glysoja_020079, glysoja_018749, glysoja_004002, glysoja_012150, glysoja_028161, glysoja_008027, glysoja_023224, glysoja_047145, glysoja_030412, glysoja_043303, glysoja_013564, glysoja_008415, glysoja_005543, glysoja_030102, glysoja_011921, glysoja_013682, glysoja_024421, glysoja_023586, glysoja_005439, glysoja_025505,
glysoja_001955, glysoja_002416, glysoja_022844, glysoja_021763, glysoja_043483, glysoja_045263, glysoja_019942, glysoja_037477, glysoja_038379, glysoja_044861, glysoja_035197, glysoja_027939, glysoja_001099, glysoja_039876, glysoja_042854, glysoja_032640, glysoja_010577, glysoja_017151, glysoja_019011, glysoja_046946, glysoja_021804, glysoja_002707, glysoja_021323, glysoja_042370, glysoja_021185,
glysoja_006523, glysoja_028566, glysoja_010335, glysoja_020416, glysoja_012994, glysoja_025874, glysoja_047187, glysoja_013806, glysoja_024035, glysoja_029207, glysoja_014059, glysoja_018364, glysoja_011829, glysoja_025303, glysoja_042371, glysoja_022997, glysoja_013984, glysoja_044833, glysoja_036544, glysoja_034444
